One subsystem of EMBL GEMs Pantoea rwandensis ND04, a genome-scale metabolic model of Pantoea rwandensis ND04: 6 reactions and 14 genes.
The model file names no subsystems; reactions are grouped by the subsystem or pathway that their identifiers have in BiGG, VMH, KEGG or MetaCyc, so a group may be only a fragment of its pathway.

1. Methylglyoxal synthase, EC 4.2.3.3
   Dihydroxyacetone phosphate => Methylglyoxal + Phosphate  (cytosol)
   Genes: WP_034820416.1 or WP_038645902.1 (can also be spontaneous)

2. Aldose reductase (methylglyoxal), EC 1.1.1.-
   H+ + Methylglyoxal + Nicotinamide adenine dinucleotide phosphate - reduced => Acetol + Nicotinamide adenine dinucleotide phosphate  (cytosol)
   Genes: WP_038644705.1 or WP_038645606.1 or WP_038645927.1 or WP_038646627.1 or WP_038648593.1 or WP_038648869.1

3. D-Lactaldehyde:NAD+ 1-oxidoreductase, EC 1.1.1.79
   H+ + Methylglyoxal + Nicotinamide adenine dinucleotide - reduced => D-Lactaldehyde + Nicotinamide adenine dinucleotide  (cytosol)
   Genes: WP_038647997.1

4. Lacaldehyde reductase (R-propane-1,2-diol forming), EC 1.1.1.77
   H+ + D-Lactaldehyde + Nicotinamide adenine dinucleotide - reduced <=> (R)-Propane-1,2-diol + Nicotinamide adenine dinucleotide  (cytosol)
   Genes: WP_038648368.1

5. Lactoylglutathione lyase, EC 4.4.1.5
   Reduced glutathione + Methylglyoxal => (R)-S-Lactoylglutathione  (cytosol)
   Genes: WP_034821634.1 or WP_038648896.1

6. Hydroxyacylglutathione hydrolase, EC 3.1.2.6
   H2O + (R)-S-Lactoylglutathione => Reduced glutathione + H+ + D-Lactate  (cytosol)
   Genes: WP_038647793.1 or WP_038648858.1

Genes: WP_038644705.1, WP_038645606.1, WP_038645927.1, WP_038646627.1, WP_038648593.1, WP_038648869.1, WP_038647793.1, WP_038648858.1, WP_038647997.1, WP_038648368.1, WP_034821634.1, WP_038648896.1, WP_034820416.1, WP_038645902.1

Subsystem: Methylglyoxal Metabolism